S-adenosyl-L-methionine biosynthesis in Saccharomyces arboricola H-6

Class: Amino-acid biosynthesis. Proteins placed by automatic annotation (unreviewed entries).

Sub-pathway: S-adenosyl-L-methionine from L-methionine
Step 1 of 1: methionine adenosyltransferase (EC 2.5.1.6). Genes: SU7_2243 (J8LKU5), SU7_2801 (J8PXX3)
  L-methionine + ATP + H2O = S-adenosyl-L-methionine + phosphate + diphosphate [RHEA:21080]
